Organism: Geobacillus zalihae. Proteins placed by automatic annotation (unreviewed entries).

Sub-pathway: L-tryptophan from chorismate
Step 1 of 5: anthranilate synthase (EC 4.1.3.27). Genes: trpE (IC807_07175, A0A1V9CUB7)
  chorismate + L-glutamine = anthranilate + pyruvate + L-glutamate + H(+) [RHEA:21732]
Step 2 of 5: anthranilate phosphoribosyltransferase (EC 2.4.2.18). Genes: trpD (IC807_07170, A0A7H1RYN0)
  N-(5-phospho-beta-D-ribosyl)anthranilate + diphosphate = 5-phospho-alpha-D-ribose 1-diphosphate + anthranilate [RHEA:11768]
Step 3 of 5: phosphoribosylanthranilate isomerase (EC 5.3.1.24). Genes: trpF (IC807_07160, A0A7H1RYM9)
  N-(5-phospho-beta-D-ribosyl)anthranilate = 1-(2-carboxyphenylamino)-1-deoxy-D-ribulose 5-phosphate [RHEA:21540]
Step 4 of 5: indole-3-glycerol-phosphate synthase (EC 4.1.1.48). Genes: trpC (IC807_07165, A0A7H1RZT4)
  1-(2-carboxyphenylamino)-1-deoxy-D-ribulose 5-phosphate + H(+) = (1S,2R)-1-C-(indol-3-yl)glycerol 3-phosphate + CO2 + H2O [RHEA:23476]
Step 5 of 5: tryptophan synthase (EC 4.2.1.20). Genes: trpB (IC807_07155, A0A1V9C5N7), trpA (IC807_07150, A0A1V9CUL3), trpB (IC807_06495, A0A7H1RYB8)
  (1S,2R)-1-C-(indol-3-yl)glycerol 3-phosphate + L-serine = D-glyceraldehyde 3-phosphate + L-tryptophan + H2O [RHEA:10532]

Pathway: L-tryptophan biosynthesis (amino-acid biosynthesis) in Geobacillus zalihae.
